Lelliottia_amnigena_S31_bc31_testmultiplegenomes (TheMEMOLab/SalmonMicrobialGenomeAtlas_SMGA): Vitamin B12 metabolism
Organism: Lelliottia amnigena
14 reactions and 8 genes.

1. Cobinamide adenyltransferase, EC 2.5.1.17
   ATP + Cobinamide + proton <=> Adenosyl cobinamide + triphosphate(5-)  (cytosol)
   Genes: Lelliottia_amnigena_S31_bc31__testmultiplegenomes.RAST.CDS.4510 or Lelliottia_amnigena_S31_bc31__testmultiplegenomes.RAST.CDS.4511

2. Adenosyl cobinamide kinase, EC 2.7.1.156
   Adenosyl cobinamide + ATP => Adenosyl cobinamide phosphate + ADP + proton  (cytosol)
   Genes: Lelliottia_amnigena_S31_bc31__testmultiplegenomes.RAST.CDS.4345

3. Adenosyl cobinamide phosphate guanyltransferase, EC 2.7.7.62
   Adenosyl cobinamide phosphate + GTP + proton => Adenosine-GDP-cobinamide + Diphosphate  (cytosol)

4. Adenosylcobalamin 5-phosphate synthase, EC 2.7.8.26
   Adenosine-GDP-cobinamide + N1-(alpha-D-ribosyl)-5,6-dimethylbenzimidazole => Adenosylcobalamin + GMP + proton  (cytosol)

5. cob(I)alamin adenosyltransferase, EC 2.5.1.17
   ATP + Cob(I)alamin + proton <=> Adenosylcobalamin + triphosphate(5-)  (cytosol)
   Genes: Lelliottia_amnigena_S31_bc31__testmultiplegenomes.RAST.CDS.4511 or Lelliottia_amnigena_S31_bc31__testmultiplegenomes.RAST.CDS.4510

6. Adenosyl cobinamide kinase (GTP)
   Adenosyl cobinamide + GTP => Adenosyl cobinamide phosphate + GDP + proton  (cytosol)
   Genes: Lelliottia_amnigena_S31_bc31__testmultiplegenomes.RAST.CDS.4345

7. Oxygen Independent coproporphyrinogen-III oxidase, EC 1.3.98.3, 1.3.99.22
   2 S-Adenosyl-L-methionine + Coproporphyrinogen III => 2 Carbon dioxide + 2 5-Deoxyadenosine + 2 L-methionine + Protoporphyrinogen IX  (cytosol)
   Genes: Lelliottia_amnigena_S31_bc31__testmultiplegenomes.RAST.CDS.2255 or Lelliottia_amnigena_S31_bc31__testmultiplegenomes.RAST.CDS.2253 or Lelliottia_amnigena_S31_bc31__testmultiplegenomes.RAST.CDS.2254

8. protoporphyrinogen oxidase (anaerobic), EC 1.3.3.4
   3 Fumarate + Protoporphyrinogen IX => Protoporphyrin + 3 Succinate  (cytosol)
   Genes: Lelliottia_amnigena_S31_bc31__testmultiplegenomes.RAST.CDS.2558

9. cob(I)yrinic acid a,c-diamide adenosyltransferase, EC 2.5.1.17
   ATP + Cob(I)yrinate a,c diamide + proton => Adenosyl cobyrinate diamide + triphosphate(5-)  (cytosol)
   Genes: Lelliottia_amnigena_S31_bc31__testmultiplegenomes.RAST.CDS.4511 or Lelliottia_amnigena_S31_bc31__testmultiplegenomes.RAST.CDS.4510

10. alpha-ribazole 5-phosphate phosphatase, EC 3.1.3.73
   N1-(5-Phospho-alpha-D-ribosyl)-5,6-dimethylbenzimidazole + Water => hydrogenphosphate + N1-(alpha-D-ribosyl)-5,6-dimethylbenzimidazole  (cytosol)

11. S adenosyl L methionine uroporphyrinogen III C methyltransferase
   S-Adenosyl-L-methionine + Uroporphyrinogen III <=> S-Adenosyl-L-homocysteine + proton + Precorrin 1  (cytosol)
   Genes: Lelliottia_amnigena_S31_bc31__testmultiplegenomes.RAST.CDS.2810

12. S adenosyl L methionine precorrin 1 C methyltransferase
   S-Adenosyl-L-methionine + Precorrin 1 <=> S-Adenosyl-L-homocysteine + dihydrosirohydrochlorin  (cytosol)
   Genes: Lelliottia_amnigena_S31_bc31__testmultiplegenomes.RAST.CDS.2810

13. sirohydrochlorin dehydrogenase (NAD), EC 1.3.1.76
   dihydrosirohydrochlorin + Nicotinamide adenine dinucleotide => proton + Nicotinamide adenine dinucleotide - reduced + sirohydrochlorin  (cytosol)
   Genes: Lelliottia_amnigena_S31_bc31__testmultiplegenomes.RAST.CDS.2810

14. sirohydrochlorin ferrochelatase, EC 4.99.1.4
   Fe2+ + sirohydrochlorin => 3 proton + Siroheme  (cytosol)
   Genes: Lelliottia_amnigena_S31_bc31__testmultiplegenomes.RAST.CDS.2810

Genes: Lelliottia_amnigena_S31_bc31__testmultiplegenomes.RAST.CDS.4345, Lelliottia_amnigena_S31_bc31__testmultiplegenomes.RAST.CDS.4510, Lelliottia_amnigena_S31_bc31__testmultiplegenomes.RAST.CDS.4511, Lelliottia_amnigena_S31_bc31__testmultiplegenomes.RAST.CDS.2255, Lelliottia_amnigena_S31_bc31__testmultiplegenomes.RAST.CDS.2253, Lelliottia_amnigena_S31_bc31__testmultiplegenomes.RAST.CDS.2254, Lelliottia_amnigena_S31_bc31__testmultiplegenomes.RAST.CDS.2810, Lelliottia_amnigena_S31_bc31__testmultiplegenomes.RAST.CDS.2558